# RNA processing > RNA modification > mRNA methylation > adenosine N6-methylation > adenosine N6-methyltransferase complex > component MTA

Organism: Daucus carota
Source: MapMan bin assignment (PLAZA 5.0)

Genes assigned to this bin (1):
- DCAR_006533

Identifier: 16.5.8.1.1.1
Parent bin: RNA processing > RNA modification > mRNA methylation > adenosine N6-methylation > adenosine N6-methyltransferase complex
